A KEGG organism pathway
Organism: Hymenobacter taeanensis (Prokaryotes > Bacteria > Bacteroidota > Hymenobacter)
Projected from a reference pathway through KEGG orthologs, so not all of it need apply to this organism.

Reaction sequence 1:
(1) beta-D-Glucose 6-phosphate => D-Glucono-1,5-lactone 6-phosphate. beta-D-Glucose 6-phosphate + NADP+ <=> D-Glucono-1,5-lactone 6-phosphate + NADPH + H+ (R02736, EC 1.1.1.363, 1.1.1.49). Catalysed by glucose-6-phosphate 1-dehydrogenase: zwf (HMJ29_18380). Alternatively: beta-D-Glucose 6-phosphate + NAD+ <=> D-Glucono-1,5-lactone 6-phosphate + NADH + H+ (R10907, EC 1.1.1.363). Catalysed by glucose-6-phosphate 1-dehydrogenase: zwf.
(2) D-Glucono-1,5-lactone 6-phosphate => 6-Phospho-D-gluconate. D-Glucono-1,5-lactone 6-phosphate + H2O <=> 6-Phospho-D-gluconate (R02035, EC 3.1.1.31). Catalysed by 6-phosphogluconolactonase: pgl (HMJ29_18375); 6-phosphogluconolactonase: HMJ29_16005.
(3) 6-Phospho-D-gluconate => D-Ribulose 5-phosphate. 6-Phospho-D-gluconate + NADP+ <=> D-Ribulose 5-phosphate + CO2 + NADPH + H+ (R01528, EC 1.1.1.44). Catalysed by 6-phosphogluconate dehydrogenase: gndA (HMJ29_18385). Alternatively: 6-Phospho-D-gluconate + NAD+ <=> D-Ribulose 5-phosphate + CO2 + NADH + H+ (R10221, EC 1.1.1.343). Catalysed by 6-phosphogluconate dehydrogenase: gndA.
(4) D-Ribulose 5-phosphate <=> D-Xylulose 5-phosphate (R01529, EC 5.1.3.1). Catalysed by ribulose-phosphate 3-epimerase: rpe (HMJ29_17545).
(5) From the product of step 3: D-Ribulose 5-phosphate <=> D-Ribose 5-phosphate. D-Ribose 5-phosphate <=> D-Ribulose 5-phosphate (R01056, EC 5.3.1.6). Catalysed by ribose 5-phosphate isomerase A: rpiA (HMJ29_18370); ribose 5-phosphate isomerase B: rpiB (HMJ29_07290).
(6) D-Ribose 5-phosphate + D-Xylulose 5-phosphate <=> Sedoheptulose 7-phosphate + D-Glyceraldehyde 3-phosphate. Sedoheptulose 7-phosphate + D-Glyceraldehyde 3-phosphate <=> D-Ribose 5-phosphate + D-Xylulose 5-phosphate (R01641, EC 2.2.1.1). Catalysed by transketolase: tkt (HMJ29_15275), HMJ29_19635, HMJ29_19645.
(7) Sedoheptulose 7-phosphate + D-Glyceraldehyde 3-phosphate <=> D-Erythrose 4-phosphate + D-Fructose 6-phosphate (R08575, EC 2.2.1.2). Catalysed by transaldolase: fsa (HMJ29_15340); transaldolase / glucose-6-phosphate isomerase: HMJ29_19260.
(8) D-Erythrose 4-phosphate + D-Xylulose 5-phosphate <=> D-Fructose 6-phosphate + D-Glyceraldehyde 3-phosphate. D-Fructose 6-phosphate + D-Glyceraldehyde 3-phosphate <=> D-Erythrose 4-phosphate + D-Xylulose 5-phosphate (R01067, EC 2.2.1.1). Catalysed by transketolase: tkt, HMJ29_19635, HMJ29_19645.
(9) D-Fructose 6-phosphate <=> alpha-D-Glucose 6-phosphate. alpha-D-Glucose 6-phosphate <=> D-Fructose 6-phosphate (R13199, EC 5.3.1.9). Catalysed by transaldolase / glucose-6-phosphate isomerase: HMJ29_19260.
(10) alpha-D-Glucose 6-phosphate <=> beta-D-Glucose 6-phosphate (R02739, EC 5.3.1.9). Catalysed by transaldolase / glucose-6-phosphate isomerase: HMJ29_19260.

Reaction sequence 2 (genes listed for only part of it):
(1) D-Ribulose 5-phosphate + Formaldehyde <=> D-arabino-Hex-3-ulose 6-phosphate. Reaction R05338. No gene is listed for this step.
(2) D-arabino-Hex-3-ulose 6-phosphate <=> D-Fructose 6-phosphate. Reaction R05339. No gene is listed for this step.
(3) D-Fructose 6-phosphate => D-Fructose 1,6-bisphosphate. ATP + D-Fructose 6-phosphate <=> ADP + D-Fructose 1,6-bisphosphate (R00756, EC 2.7.1.11). Catalysed by 6-phosphofructokinase 1: pfkA (HMJ29_19700); 6-phosphofructokinase 2: HMJ29_10465.
(4) D-Fructose 1,6-bisphosphate <=> D-Glyceraldehyde 3-phosphate. D-Fructose 1,6-bisphosphate <=> Glycerone phosphate + D-Glyceraldehyde 3-phosphate (R01068, EC 4.1.2.13). Catalysed by fructose-bisphosphate aldolase, class II: fbaA (HMJ29_11370).

Further reactions:
* 2-Dehydro-3-deoxy-6-phospho-D-gluconate <=> D-Glyceraldehyde 3-phosphate + Pyruvate (R05605, EC 4.1.2.14). Catalysed by 2-dehydro-3-deoxyphosphogluconate aldolase / (4S)-4-hydroxy-2-oxoglutarate aldolase: HMJ29_14090.
* D-Ribose 5-phosphate <=> 5-Phospho-alpha-D-ribose 1-diphosphate. ATP + D-Ribose 5-phosphate <=> AMP + 5-Phospho-alpha-D-ribose 1-diphosphate (R01049, EC 2.7.6.1). Catalysed by ribose-phosphate pyrophosphokinase: HMJ29_11230.
* 2-Dehydro-3-deoxy-D-gluconate => 2-Dehydro-3-deoxy-6-phospho-D-gluconate. ATP + 2-Dehydro-3-deoxy-D-gluconate <=> ADP + 2-Dehydro-3-deoxy-6-phospho-D-gluconate (R01541, EC 2.7.1.45). Catalysed by 2-dehydro-3-deoxygluconokinase: HMJ29_14085.
* D-Fructose 1,6-bisphosphate => D-Fructose 6-phosphate. D-Fructose 1,6-bisphosphate + H2O <=> D-Fructose 6-phosphate + Orthophosphate (R00762, EC 3.1.3.11). Catalysed by fructose-1,6-bisphosphatase I: fbp (HMJ29_14105), fbp (HMJ29_16310).
* alpha-D-Glucose 6-phosphate <=> beta-D-Fructose 6-phosphate (R02740, EC 5.3.1.9). Catalysed by transaldolase / glucose-6-phosphate isomerase: HMJ29_19260.
* D-Gluconic acid => 6-Phospho-D-gluconate. ATP + D-Gluconic acid <=> ADP + 6-Phospho-D-gluconate (R01737, EC 2.7.1.12). Catalysed by gluconokinase: HMJ29_14550.
* D-Glucono-1,5-lactone => D-Gluconic acid. D-Glucono-1,5-lactone + H2O <=> D-Gluconic acid (R01519, EC 3.1.1.17). Catalysed by gluconolactonase: HMJ29_08525.
* alpha-D-Ribose 1-phosphate <=> D-Ribose 5-phosphate (R01057, EC 5.4.2.2). Catalysed by phosphoglucomutase: HMJ29_00090.
* beta-D-Glucose <=> D-Glucono-1,5-lactone. beta-D-Glucose + NAD+ <=> D-Glucono-1,5-lactone + NADH + H+ (R01520, EC 1.1.1.47). Catalysed by glucose 1-dehydrogenase: HMJ29_20155.
* beta-D-Glucose <=> D-Glucono-1,5-lactone. beta-D-Glucose + NADP+ <=> D-Glucono-1,5-lactone + NADPH + H+ (R01521, EC 1.1.1.47). Catalysed by glucose 1-dehydrogenase: HMJ29_20155.
* 2-Deoxy-D-ribose 5-phosphate <=> D-Glyceraldehyde 3-phosphate. 2-Deoxy-D-ribose 5-phosphate <=> D-Glyceraldehyde 3-phosphate + Acetaldehyde (R01066, EC 4.1.2.4). Catalysed by deoxyribose-phosphate aldolase: deoC (HMJ29_03750).

This pathway is Pentose phosphate pathway - Hymenobacter taeanensis.
KEGG pathway hts00030
Class: Metabolism > Carbohydrate metabolism

The pentose phosphate pathway is a process of glucose turnover that produces NADPH as reducing equivalents and pentoses as essential parts of nucleotides. There are two different phases in the pathway. One is irreversible oxidative phase in which glucose-6P is converted to ribulose-5P by oxidative decarboxylation, and NADPH is generated. The other is reversible non-oxidative phase in which phosphorylated sugars are interconverted to generate xylulose-5P, ribulose-5P, and ribose-5P. Phosphoribosyl pyrophosphate (PRPP) formed from ribose-5P is an activated compound used in the biosynthesis of histidine and purine/pyrimidine nucleotides. This pathway map also shows the Entner-Doudoroff pathway where 6-P-gluconate is dehydrated and then cleaved into pyruvate and glyceraldehyde-3P.

Modules complete in this genome:
* Pentose phosphate pathway (Pentose phosphate cycle) (M00004)
* PRPP biosynthesis, ribose-5P => PRPP (M00005)
* Pentose phosphate pathway, oxidative phase, glucose-6P => ribulose-5P (M00006)
* Pentose phosphate pathway, non-oxidative phase, fructose-6P => ribose-5P (M00007)
* Galacturonate degradation, bacteria, galacturonate => pyruvate + glyceraldehyde-3P (M00631)
